Organism: Malus domestica
Source: MapMan bin assignment (PLAZA 5.0)

Genes assigned to this bin (6):
MD12G1198900, MD10G1170600, MD04G1185100, MD09G1146000, MD05G1182300, MD17G1132600

MapMan bin: External stimuli response > light > red/far red light > transcriptional regulator (PIF)
Identifier: 26.1.1.7
Parent bin: External stimuli response > light > red/far red light
